AGORA2 Weissella ceti NC36: Fatty acid synthesis
Organism: Weissella ceti NC36
88 reactions and 4 genes.

1. Fatty-Acid- Coenzyme A Ligase (Tetradecanoate), EC 6.2.1.3
   ATP + CoA + tetradecanoate (n-C14:0) → AMP + Diphosphate + Tetradecanoyl-CoA (n-C14:0CoA)  (cytosol)
   Genes: WCNC_RS01060

2. C160 Fatty Acid Activation, EC 6.2.1.3
   ATP + CoA + Hexadecanoate (n-C16:0) → AMP + Palmitoyl-CoA (n-C16:0CoA) + Diphosphate  (cytosol)
   Genes: WCNC_RS01060

3. Fatty-Acid- Coenzyme A Ligase (Hexadecenoate)
   ATP + CoA + Hexadecenoate (n-C16:1) ⇌ AMP + Hexadecenoyl-CoA (n-C16:1CoA) + Diphosphate  (cytosol)
   Genes: WCNC_RS01060

4. C180 Fatty Acid Activation, EC 6.2.1.3
   ATP + CoA + octadecanoate (n-C18:0) → AMP + Diphosphate + Stearoyl-CoA (n-C18:0CoA)  (cytosol)
   Genes: WCNC_RS01060

5. C181 Fatty Acid Activation, EC 6.2.1.3
   ATP + CoA + octadecenoate (n-C18:1) → AMP + Octadecenoyl-CoA (n-C18:1CoA) + Diphosphate  (cytosol)
   Genes: WCNC_RS01060

6. fatty-acid--CoA ligase (ANTEISO15), EC 6.2.1.3
   ATP + CoA + Fatty acid (Anteiso-C15:0) ⇌ fa4coa,Anteiso-C15:0 CoA Anteisopentadecanoyl-CoA + AMP + Diphosphate  (cytosol)
   Genes: WCNC_RS01060

7. fatty-acid--CoA ligase (ANTEISO17), EC 6.2.1.3
   ATP + CoA + Fatty acid (Anteiso-C17:0) ⇌ fa12coa,Anteiso-C17:0 CoA Anteisoheptadecanoyl-CoA + AMP + Diphosphate  (cytosol)
   Genes: WCNC_RS01060

8. fatty-acid--CoA ligase (ISO14), EC 6.2.1.3
   ATP + CoA + Fatty acid (Iso-C14:0) ⇌ AMP + fa1coa,Iso-C14:0 CoA Isotetradecanoyl-CoA + Diphosphate  (cytosol)
   Genes: WCNC_RS01060

9. fatty-acid--CoA ligase (ISO15), EC 6.2.1.3
   ATP + CoA + Fatty acid (Iso-C15:0) ⇌ AMP + fa3coa,Iso-C15:0 CoA Isopentadecanoyl-CoA + Diphosphate  (cytosol)
   Genes: WCNC_RS01060

10. fatty-acid--CoA ligase (ISO16), EC 6.2.1.3
   ATP + CoA + Fatty acid (iso-C16:0) ⇌ AMP + fa6coa,Iso-C16:0 CoA Isohexadecanoyl-CoA + Diphosphate  (cytosol)
   Genes: WCNC_RS01060

11. fatty-acid--CoA ligase (ISO17), EC 6.2.1.3
   ATP + CoA + Fatty acid (Iso-C17:0) ⇌ AMP + fa11coa, Iso-C17:0 CoA Isoheptadecanoyl-CoA + Diphosphate  (cytosol)
   Genes: WCNC_RS01060

12. 10-methyl-3-hydroxy-dodecanoyl-ACP hydro-lyase, EC 4.2.1.59
   10-methyl-3-hydroxy-dodecanoyl-ACP → 10-methyl-trans-dodec-2-enoyl-ACP + H2O  (cytosol)

13. 10mtddec2eACP[c][e]:nad[c]P+ oxidoreductase (A-specific), EC 1.3.1.10
   10-methyl-trans-dodec-2-enoyl-ACP + H+ + NADPH → 10-methyl-dodecanoyl-ACP + NADP+  (cytosol)

14. 10-methyl-dodecanoyl-ACPmalonyl-[acyl-carrier-protein] C-acyltransferase (decarboxylating), EC 2.3.1.41
   10-methyl-dodecanoyl-ACP + H+ + Malonyl-[acyl-carrier protein] → 12-methyl-3-oxo-tetra-decanoyl-ACP + acyl carrier protein + CO2  (cytosol)
   Genes: WCNC_RS05850 and WCNC_RS05875

15. 12-methyl-3-oxo-tetra-decanoyl-ACPNADP+ oxidoreductase, EC 1.1.1.100
   12-methyl-3-oxo-tetra-decanoyl-ACP + H+ + NADPH ⇌ 12-methyl-3-hydroxy-tetra-decanoyl-ACP + NADP+  (cytosol)
   Genes: WCNC_RS05870

16. 12-methyl-3-hydroxy-tetra-decanoyl-ACP hydro-lyase, EC 4.2.1.59
   12-methyl-3-hydroxy-tetra-decanoyl-ACP → 12-methyl-trans-tetra-dec-2-enoyl-ACP + H2O  (cytosol)

17. 12-methyl-trans-tetra-dec-2-enoyl-ACPNAD+ oxidoreductase (A-specific), EC 1.3.1.9
   12-methyl-trans-tetra-dec-2-enoyl-ACP + H+ + NADH → 12-methyl-tetra-decanoyl-ACP + NAD+  (cytosol)

18. 12-methyl-tetra-decanoyl-ACPmalonyl-[acyl-carrier-protein] C-acyltransferase (decarboxylating), EC 2.3.1.41
   12-methyl-tetra-decanoyl-ACP + H+ + Malonyl-[acyl-carrier protein] → 14-methyl-3-oxo-hexa-decanoyl-ACP + acyl carrier protein + CO2  (cytosol)
   Genes: WCNC_RS05850 and WCNC_RS05875

19. 14-methyl-3-oxo-hexa-decanoyl-ACPNADP+ oxidoreductase, EC 1.1.1.100
   14-methyl-3-oxo-hexa-decanoyl-ACP + H+ + NADPH ⇌ 14-methyl-3-hydroxy-hexa-decanoyl-ACP + NADP+  (cytosol)
   Genes: WCNC_RS05870

20. 14-methyl-3-hydroxy-hexa-decanoyl-ACP hydro-lyase, EC 4.2.1.59
   14-methyl-3-hydroxy-hexa-decanoyl-ACP → 14-methyl-trans-hexa-dec-2-enoyl-ACP + H2O  (cytosol)

21. 14mtpalm2eACP[c][e]:nad[c]P+ oxidoreductase (A-specific), EC 1.3.1.10
   14-methyl-trans-hexa-dec-2-enoyl-ACP + H+ + NADPH → 14-methyl-hexa-decanoyl-ACP + NADP+  (cytosol)

22. Fatty-acyl-ACP synthase (n-C14:0ACP), reversed
   acyl carrier protein + CO2 + H2O + Myristoyl-ACP (n-C14:0ACP) + 2 NADP+ → Dodecanoyl-ACP (n-C12:0ACP) + 3 H+ + Malonyl-[acyl-carrier protein] + 2 NADPH  (cytosol)

23. 3-oxoacyl-[acyl-carrier-protein] synthase (n-C14:0), EC 2.3.1.41
   Dodecanoyl-ACP (n-C12:0ACP) + H+ + Malonyl-[acyl-carrier protein] → 3-Oxotetradecanoyl-[acyl-carrier protein] + acyl carrier protein + CO2  (cytosol)
   Genes: WCNC_RS05850 and WCNC_RS05875

24. 3-oxoacyl-[acyl-carrier-protein] reductase (n-C14:0), EC 1.1.1.100
   3-Oxotetradecanoyl-[acyl-carrier protein] + H+ + NADPH ⇌ (R)-3-Hydroxytetradecanoyl-[acyl-carrier protein] + NADP+  (cytosol)
   Genes: WCNC_RS05870

25. 3-oxoacyl-[acyl-carrier-protein] synthase (n-C10:0), EC 2.3.1.41
   H+ + Malonyl-[acyl-carrier protein] + Octanoyl-ACP (n-C8:0ACP) → 3-Oxodecanoyl-[acyl-carrier protein] + acyl carrier protein + CO2  (cytosol)
   Genes: WCNC_RS05850 and WCNC_RS05875

26. 3-oxoacyl-[acyl-carrier-protein] reductase (n-C10:0), EC 1.1.1.100
   3-Oxodecanoyl-[acyl-carrier protein] + H+ + NADPH ⇌ (R)-3-Hydroxydecanoyl-[acyl-carrier protein] + NADP+  (cytosol)
   Genes: WCNC_RS05870

27. 10-methyl-undecanoyl-ACPmalonyl-[acyl-carrier-protein] C-acyltransferase (decarboxylating), EC 2.3.1.41
   10-methyl-undecanoyl-ACP + H+ + Malonyl-[acyl-carrier protein] → 12-methyl-3-oxo-tridecanoyl-ACP + acyl carrier protein + CO2  (cytosol)
   Genes: WCNC_RS05850 and WCNC_RS05875

28. 12-methyl-3-oxo-tridecanoyl-ACPNADP+ oxidoreductase, EC 1.1.1.100
   12-methyl-3-oxo-tridecanoyl-ACP + H+ + NADPH ⇌ 12-methyl-3-hydroxy-tridecanoyl-ACP + NADP+  (cytosol)
   Genes: WCNC_RS05870

29. 11-methyl-dodecanoyl-ACPmalonyl-[acyl-carrier-protein] C-acyltransferase (decarboxylating), EC 2.3.1.41
   11-methyl-dodecanoyl-ACP + H+ + Malonyl-[acyl-carrier protein] → 13-methyl-3-oxo-tetra-decanoyl-ACP + acyl carrier protein + CO2  (cytosol)
   Genes: WCNC_RS05850 and WCNC_RS05875

30. 13-methyl-3-oxo-tetra-decanoyl-ACPNADP+ oxidoreductase, EC 1.1.1.100
   13-methyl-3-oxo-tetra-decanoyl-ACP + H+ + NADPH ⇌ 13-methyl-3-hydroxy-tetra-decanoyl-ACP + NADP+  (cytosol)
   Genes: WCNC_RS05870

31. 13-methyl-3-hydroxy-tetra-decanoyl-ACP hydro-lyase, EC 4.2.1.59
   13-methyl-3-hydroxy-tetra-decanoyl-ACP → 13-methyl-trans-tetra-dec-2-enoyl-ACP + H2O  (cytosol)

32. 13-methyl-trans-tetra-dec-2-enoyl-ACPNAD+ oxidoreductase (A-specific), EC 1.3.1.9
   13-methyl-trans-tetra-dec-2-enoyl-ACP + H+ + NADH → 13-methyl-tetra-decanoyl-ACP + NAD+  (cytosol)

33. 13-methyl-tetra-decanoyl-ACPmalonyl-[acyl-carrier-protein] C-acyltransferase (decarboxylating), EC 2.3.1.41
   13-methyl-tetra-decanoyl-ACP + H+ + Malonyl-[acyl-carrier protein] → 15-methyl-3-oxo-hexa-decanoyl-ACP + acyl carrier protein + CO2  (cytosol)
   Genes: WCNC_RS05875 and WCNC_RS05850

34. 15-methyl-3-oxo-hexa-decanoyl-ACPNADP+ oxidoreductase, EC 1.1.1.100
   15-methyl-3-oxo-hexa-decanoyl-ACP + H+ + NADPH ⇌ 15-methyl-3-hydroxy-hexa-decanoyl-ACP + NADP+  (cytosol)
   Genes: WCNC_RS05870

35. 15-methyl-3-hydroxy-hexa-decanoyl-ACP hydro-lyase, EC 4.2.1.59
   15-methyl-3-hydroxy-hexa-decanoyl-ACP → 15-methyl-trans-hexa-dec-2-enoyl-ACP + H2O  (cytosol)

36. 15mtpalm2eACP[c][e]:nad[c]P+ oxidoreductase (A-specific), EC 1.3.1.10
   15-methyl-trans-hexa-dec-2-enoyl-ACP + H+ + NADPH → 15-methyl-hexa-decanoyl-ACP + NADP+  (cytosol)

37. 3-oxoacyl-[acyl-carrier-protein] synthase (n-C12:0), EC 2.3.1.41
   Decanoyl-ACP (n-C10:0ACP) + H+ + Malonyl-[acyl-carrier protein] → 3-Oxododecanoyl-[acyl-carrier protein] + acyl carrier protein + CO2  (cytosol)
   Genes: WCNC_RS05875 and WCNC_RS05850

38. 3-oxoacyl-[acyl-carrier-protein] reductase (n-C12:0), EC 1.1.1.100
   3-Oxododecanoyl-[acyl-carrier protein] + H+ + NADPH ⇌ (R)-3-Hydroxydodecanoyl-[acyl-carrier protein] + NADP+  (cytosol)
   Genes: WCNC_RS05870

39. 12-methyl-tridecanoyl-ACPmalonyl-[acyl-carrier-protein] C-acyltransferase (decarboxylating), EC 2.3.1.41
   12-methyl-tridecanoyl-ACP + H+ + Malonyl-[acyl-carrier protein] → 14-methyl-3-oxo-pentadecanoyl-ACP + acyl carrier protein + CO2  (cytosol)
   Genes: WCNC_RS05850 and WCNC_RS05875

40. 14-methyl-3-oxo-pentadecanoyl-ACPNADP+ oxidoreductase, EC 1.1.1.100
   14-methyl-3-oxo-pentadecanoyl-ACP + H+ + NADPH ⇌ 14-methyl-3-hydroxy-pentadecanoyl-ACP + NADP+  (cytosol)
   Genes: WCNC_RS05870

41. 3-oxoacyl-[acyl-carrier-protein] synthase (n-C16:0), EC 2.3.1.41
   H+ + Malonyl-[acyl-carrier protein] + Myristoyl-ACP (n-C14:0ACP) → 3-Oxohexadecanoyl-[acyl-carrier protein] + acyl carrier protein + CO2  (cytosol)
   Genes: WCNC_RS05875 and WCNC_RS05850

42. 3-oxoacyl-[acyl-carrier-protein] reductase (n-C16:0), EC 1.1.1.100
   3-Oxohexadecanoyl-[acyl-carrier protein] + H+ + NADPH ⇌ R-3-hydroxypalmitoyl-[acyl-carrier protein] + NADP+  (cytosol)
   Genes: WCNC_RS05870

43. 3-oxoacyl-[acyl-carrier-protein] synthase (n-C18:0), EC 2.3.1.41
   H+ + Malonyl-[acyl-carrier protein] + Palmitoyl-ACP (n-C16:0ACP) → 3-Oxooctadecanoyl-[acyl-carrier protein] + acyl carrier protein + CO2  (cytosol)
   Genes: WCNC_RS05875 and WCNC_RS05850

44. 3-oxoacyl-[acyl-carrier-protein] reductase (n-C18:0), EC 1.1.1.100
   3-Oxooctadecanoyl-[acyl-carrier protein] + H+ + NADPH ⇌ (R)-3-Hydroxyoctadecanoyl-[acyl-carrier protein] + NADP+  (cytosol)
   Genes: WCNC_RS05870

45. 2-methylpropionyl-ACPmalonyl-[acyl-carrier-protein] C-acyltransferase (decarboxylating), EC 2.3.1.41
   2-methylpropionyl-ACP,isobutyryl-ACP + H+ + Malonyl-[acyl-carrier protein] → 4-methyl-3-oxo-pentanoyl-ACP + acyl carrier protein + CO2  (cytosol)
   Genes: WCNC_RS05875 and WCNC_RS05850

46. 4-methyl-3-oxo-pentanoyl-ACPNADP+ oxidoreductase, EC 1.1.1.100
   4-methyl-3-oxo-pentanoyl-ACP + H+ + NADPH ⇌ 4-methyl-3-hydroxy-pentanoyl-ACP + NADP+  (cytosol)
   Genes: WCNC_RS05870

47. 3-methylbutanoyl-ACPmalonyl-[acyl-carrier-protein] C-acyltransferase (decarboxylating), EC 2.3.1.41
   3-methylbutanoyl-ACP,isovaleryl-ACP + H+ + Malonyl-[acyl-carrier protein] → 5-methyl-3-oxo-hexanoyl-ACP + acyl carrier protein + CO2  (cytosol)
   Genes: WCNC_RS05875 and WCNC_RS05850

48. 5-methyl-3-oxo-hexanoyl-ACPNADP+ oxidoreductase, EC 1.1.1.100
   5-methyl-3-oxo-hexanoyl-ACP + H+ + NADPH ⇌ 5-methyl-3-hydroxy-hexanoyl-ACP + NADP+  (cytosol)
   Genes: WCNC_RS05870

49. 5-methyl-3-hydroxy-hexanoyl-ACP hydro-lyase, EC 4.2.1.59
   5-methyl-3-hydroxy-hexanoyl-ACP → 5-methyl-trans-hex-2-enoyl-ACP + H2O  (cytosol)

50. 5mthex2eACP[c][e]:nad[c]P+ oxidoreductase (A-specific), EC 1.3.1.10
   5-methyl-trans-hex-2-enoyl-ACP + H+ + NADPH → 5-methyl-hexanoyl-ACP + NADP+  (cytosol)

51. 5-methyl-hexanoyl-ACPmalonyl-[acyl-carrier-protein] C-acyltransferase (decarboxylating), EC 2.3.1.41
   5-methyl-hexanoyl-ACP + H+ + Malonyl-[acyl-carrier protein] → 7-methyl-3-oxo-octanoyl-ACP + acyl carrier protein + CO2  (cytosol)
   Genes: WCNC_RS05850 and WCNC_RS05875

52. 7-methyl-3-oxo-octanoyl-ACPNADP+ oxidoreductase, EC 1.1.1.100
   7-methyl-3-oxo-octanoyl-ACP + H+ + NADPH ⇌ 7-methyl-3-hydroxy-octanoyl-ACP + NADP+  (cytosol)
   Genes: WCNC_RS05870

53. 7-methyl-3-hydroxy-octanoyl-ACP hydro-lyase, EC 4.2.1.59
   7-methyl-3-hydroxy-octanoyl-ACP → 7-methyl-trans-oct-2-enoyl-ACP + H2O  (cytosol)

54. 7mtoct2eACP[c][e]:nad[c]P+ oxidoreductase (A-specific), EC 1.3.1.10
   7-methyl-trans-oct-2-enoyl-ACP + H+ + NADPH → 7-methyl-octanoyl-ACP + NADP+  (cytosol)

55. 7-methyl-octanoyl-ACPmalonyl-[acyl-carrier-protein] C-acyltransferase (decarboxylating), EC 2.3.1.41
   7-methyl-octanoyl-ACP + H+ + Malonyl-[acyl-carrier protein] → 9-methyl-3-oxo-decanoyl-ACP + acyl carrier protein + CO2  (cytosol)
   Genes: WCNC_RS05875 and WCNC_RS05850

56. 9-methyl-3-oxo-decanoyl-ACPNADP+ oxidoreductase, EC 1.1.1.100
   9-methyl-3-oxo-decanoyl-ACP + H+ + NADPH ⇌ 9-methyl-3-hydroxy-decanoyl-ACP + NADP+  (cytosol)
   Genes: WCNC_RS05870

57. 9-methyl-3-hydroxy-decanoyl-ACP hydro-lyase, EC 4.2.1.59
   9-methyl-3-hydroxy-decanoyl-ACP → 9-methyl-trans-dec-2-enoyl-ACP + H2O  (cytosol)

58. 9-methyl-trans-dec-2-enoyl-ACPNAD+ oxidoreductase (A-specific), EC 1.3.1.9
   9-methyl-trans-dec-2-enoyl-ACP + H+ + NADH → 9-methyl-decanoyl-ACP + NAD+  (cytosol)

59. 9-methyl-decanoyl-ACPmalonyl-[acyl-carrier-protein] C-acyltransferase (decarboxylating), EC 2.3.1.41
   9-methyl-decanoyl-ACP + H+ + Malonyl-[acyl-carrier protein] → 11-methyl-3-oxo-dodecanoyl-ACP + acyl carrier protein + CO2  (cytosol)
   Genes: WCNC_RS05850 and WCNC_RS05875

60. 11-methyl-3-oxo-dodecanoyl-ACPNADP+ oxidoreductase, EC 1.1.1.100
   11-methyl-3-oxo-dodecanoyl-ACP + H+ + NADPH ⇌ 11-methyl-3-hydroxy-dodecanoyl-ACP + NADP+  (cytosol)
   Genes: WCNC_RS05870

61. 11-methyl-3-hydroxy-dodecanoyl-ACP hydro-lyase, EC 4.2.1.59
   11-methyl-3-hydroxy-dodecanoyl-ACP → 11-methyl-trans-dodec-2-enoyl-ACP + H2O  (cytosol)

62. 11-methyl-trans-dodec-2-enoyl-ACPNAD+ oxidoreductase (A-specific), EC 1.3.1.9
   11-methyl-trans-dodec-2-enoyl-ACP + H+ + NADH → 11-methyl-dodecanoyl-ACP + NAD+  (cytosol)

63. 4-methyl-3-oxo-hexanoyl-ACPmalonyl-[acyl-carrier-protein] C-acyltransferase (decarboxylating), EC 2.3.1.41
   2-methylbutanoyl-ACP,2-methylbutyryl-ACP + H+ + Malonyl-[acyl-carrier protein] → 4-methyl-3-oxo-hexanoyl-ACP + acyl carrier protein + CO2  (cytosol)
   Genes: WCNC_RS05875 and WCNC_RS05850

64. 4-methyl-3-oxo-hexanoyl-ACPNADP+ oxidoreductase, EC 1.1.1.100
   4-methyl-3-oxo-hexanoyl-ACP + H+ + NADPH ⇌ 4-methyl-3-hydroxy-hexanoyl-ACP + NADP+  (cytosol)
   Genes: WCNC_RS05870

65. 4-methyl-3-hydroxy-hexanoyl-ACP hydro-lyase, EC 4.2.1.59
   4-methyl-3-hydroxy-hexanoyl-ACP → 4-methyl-trans-hex-2-enoyl-ACP + H2O  (cytosol)

66. 4mthex2eACP[c][e]:nad[c]P+ oxidoreductase (A-specific), EC 1.3.1.10
   4-methyl-trans-hex-2-enoyl-ACP + H+ + NADPH → 4-methyl-hexanoyl-ACP + NADP+  (cytosol)

67. 4-methyl-hexanoyl-ACPmalonyl-[acyl-carrier-protein] C-acyltransferase (decarboxylating), EC 2.3.1.41
   4-methyl-hexanoyl-ACP + H+ + Malonyl-[acyl-carrier protein] → 6-methyl-3-oxo-octanoyl-ACP + acyl carrier protein + CO2  (cytosol)
   Genes: WCNC_RS05850 and WCNC_RS05875

68. 6-methyl-3-oxo-octanoyl-ACPNADP+ oxidoreductase, EC 1.1.1.100
   6-methyl-3-oxo-octanoyl-ACP + H+ + NADPH ⇌ 6-methyl-3-hydroxy-octanoyl-ACP + NADP+  (cytosol)
   Genes: WCNC_RS05870

69. 6-methyl-3-hydroxy-octanoyl-ACP hydro-lyase, EC 4.2.1.59
   6-methyl-3-hydroxy-octanoyl-ACP → 6-methyl-trans-oct-2-enoyl-ACP + H2O  (cytosol)

70. 6-methyl-trans-oct-2-enoyl-ACPNAD+ oxidoreductase (A-specific), EC 1.3.1.9
   6-methyl-trans-oct-2-enoyl-ACP + H+ + NADH → 6-methyl-octanoyl-ACP + NAD+  (cytosol)

71. 6-methyl-octanoyl-ACPmalonyl-[acyl-carrier-protein] C-acyltransferase (decarboxylating), EC 2.3.1.41
   6-methyl-octanoyl-ACP + H+ + Malonyl-[acyl-carrier protein] → 8-methyl-3-oxo-decanoyl-ACP + acyl carrier protein + CO2  (cytosol)
   Genes: WCNC_RS05875 and WCNC_RS05850

72. 8-methyl-3-oxo-decanoyl-ACPNADP+ oxidoreductase, EC 1.1.1.100
   8-methyl-3-oxo-decanoyl-ACP + H+ + NADPH ⇌ 8-methyl-3-hydroxy-decanoyl-ACP + NADP+  (cytosol)
   Genes: WCNC_RS05870

73. 8-methyl-3-hydroxy-decanoyl-ACP hydro-lyase, EC 4.2.1.59
   8-methyl-3-hydroxy-decanoyl-ACP → 8-methyl-trans-dec-2-enoyl-ACP + H2O  (cytosol)

74. 8-methyl-trans-dec-2-enoyl-ACPNAD+ oxidoreductase (A-specific), EC 1.3.1.9
   8-methyl-trans-dec-2-enoyl-ACP + H+ + NADH → 8-methyl-decanoyl-ACP + NAD+  (cytosol)

75. 8-methyl-decanoyl-ACPmalonyl-[acyl-carrier-protein] C-acyltransferase (decarboxylating), EC 2.3.1.41
   8-methyl-decanoyl-ACP + H+ + Malonyl-[acyl-carrier protein] → 10-methyl-3-oxo-dodecanoyl-ACP + acyl carrier protein + CO2  (cytosol)
   Genes: WCNC_RS05850 and WCNC_RS05875

76. 10-methyl-3-oxo-dodecanoyl-ACPNADP+ oxidoreductase, EC 1.1.1.100
   10-methyl-3-oxo-dodecanoyl-ACP + H+ + NADPH ⇌ 10-methyl-3-hydroxy-dodecanoyl-ACP + NADP+  (cytosol)
   Genes: WCNC_RS05870

77. 4-methyl-pentanoyl-ACPmalonyl-[acyl-carrier-protein] C-acyltransferase (decarboxylating), EC 2.3.1.41
   4-methyl-pentanoyl-ACP + H+ + Malonyl-[acyl-carrier protein] → 6-methyl-3-oxo-heptanoyl-ACP + acyl carrier protein + CO2  (cytosol)
   Genes: WCNC_RS05850 and WCNC_RS05875

78. 6-methyl-3-oxo-heptanoyl-ACPNADP+ oxidoreductase, EC 1.1.1.100
   6-methyl-3-oxo-heptanoyl-ACP + H+ + NADPH ⇌ 6-methyl-3-hydroxy-heptanoyl-ACP + NADP+  (cytosol)
   Genes: WCNC_RS05870

79. 3-oxoacyl-[acyl-carrier-protein] synthase (n-C6:0), EC 2.3.1.41
   Butyryl-ACP (n-C4:0ACP) + H+ + Malonyl-[acyl-carrier protein] → 3-Oxohexanoyl-[acyl-carrier protein] + acyl carrier protein + CO2  (cytosol)
   Genes: WCNC_RS05850 and WCNC_RS05875

80. 3-oxoacyl-[acyl-carrier-protein] reductase (n-C6:0), EC 1.1.1.100
   3-Oxohexanoyl-[acyl-carrier protein] + H+ + NADPH ⇌ (R)-3-Hydroxyhexanoyl-[acyl-carrier protein] + NADP+  (cytosol)
   Genes: WCNC_RS05870

81. 6-methyl-heptanoyl-ACPmalonyl-[acyl-carrier-protein] C-acyltransferase (decarboxylating), EC 2.3.1.41
   6-methyl-heptanoyl-ACP + H+ + Malonyl-[acyl-carrier protein] → 8-methyl-3-oxo-nonanoyl-ACP + acyl carrier protein + CO2  (cytosol)
   Genes: WCNC_RS05850 and WCNC_RS05875

82. 8-methyl-3-oxo-nonanoyl-ACPNADP+ oxidoreductase, EC 1.1.1.100
   8-methyl-3-oxo-nonanoyl-ACP + H+ + NADPH ⇌ 8-methyl-3-hydroxy-nonanoyl-ACP + NADP+  (cytosol)
   Genes: WCNC_RS05870

83. 3-oxoacyl-[acyl-carrier-protein] synthase (n-C8:0), EC 2.3.1.41
   H+ + Hexanoyl-ACP (n-C6:0ACP) + Malonyl-[acyl-carrier protein] → 3-Oxooctanoyl-[acyl-carrier protein] + acyl carrier protein + CO2  (cytosol)
   Genes: WCNC_RS05850 and WCNC_RS05875

84. 3-oxoacyl-[acyl-carrier-protein] reductase (n-C8:0), EC 1.1.1.100
   3-Oxooctanoyl-[acyl-carrier protein] + H+ + NADPH ⇌ (R)-3-Hydroxyoctanoyl-[acyl-carrier protein] + NADP+  (cytosol)
   Genes: WCNC_RS05870

85. 8-methyl-nonanoyl-ACPmalonyl-[acyl-carrier-protein] C-acyltransferase (decarboxylating), EC 2.3.1.41
   8-methyl-nonanoyl-ACP + H+ + Malonyl-[acyl-carrier protein] → 10-methyl-3-oxo-undecanoyl-ACP + acyl carrier protein + CO2  (cytosol)
   Genes: WCNC_RS05850 and WCNC_RS05875

86. 10-methyl-3-oxo-undecanoyl-ACPNADP+ oxidoreductase, EC 1.1.1.100
   10-methyl-3-oxo-undecanoyl-ACP + H+ + NADPH ⇌ 10-methyl-3-hydroxy-undecanoyl-ACP + NADP+  (cytosol)
   Genes: WCNC_RS05870

87. beta-ketoacyl-ACP synthase, EC 2.3.1.41
   Acetyl-ACP + H+ + Malonyl-[acyl-carrier protein] → acyl carrier protein + Acetoacetyl-ACP + CO2  (cytosol)
   Genes: WCNC_RS05875 and WCNC_RS05850

88. 3-oxoacyl-[acyl-carrier-protein] reductase (n-C4:0), EC 1.1.1.100
   Acetoacetyl-ACP + H+ + NADPH ⇌ (3R)-3-Hydroxyacyl-[acyl-carrier protein] + NADP+  (cytosol)
   Genes: WCNC_RS05870